Respiration in Haemophilus aegyptius ATCC 11116
Subsystem of AGORA2 Haemophilus aegyptius ATCC 11116, a genome-scale metabolic model of Haemophilus aegyptius ATCC 11116, version 2.01. It holds 15 reactions and 5 genes.
Reactions are grouped by the subsystem they have in other AGORA2 strains.

1. ATP synthase (four protons for one ATP), periplasmatic
   ADP [cytoplasm] + 4 H+ [periplasm] + phosphate [cytoplasm] → ATP [cytoplasm] + H2O [cytoplasm] + 3 H+ [cytoplasm]

2. cytochrome oxidase bd (ubiquinol-8: 2 protons), periplasmatic
   2 H+ [cytoplasm] + 0.5 O2 [cytoplasm] + Ubiquinol-8 [cytoplasm] → H2O [cytoplasm] + 2 H+ [periplasm] + Ubiquinone-8 [cytoplasm]

3. formate dehydrogenase (quinone-8: 2 protons), periplasmatic
   Formate [cytoplasm] + 3 H+ [cytoplasm] + Ubiquinone-8 [cytoplasm] → CO2 [cytoplasm] + 2 H+ [periplasm] + Ubiquinol-8 [cytoplasm]

4. hydrogenase (ubiquinone-8: 2 protons), periplasmatic
   Hydrogen [cytoplasm] + 2 H+ [cytoplasm] + Ubiquinone-8 [cytoplasm] → 2 H+ [periplasm] + Ubiquinol-8 [cytoplasm]

5. NADH dehydrogenase (ubiquinone-8 ), EC 1.6.5.3
   H+ + NADH + Ubiquinone-8 → NAD+ + Ubiquinol-8  (cytoplasm)
   Genes: HMPREF9095_RS06900

6. Nitrate reductase (Ubiquinol-8), periplasmatic
   2 H+ [cytoplasm] + Nitrate [cytoplasm] + Ubiquinol-8 [cytoplasm] → H2O [cytoplasm] + 2 H+ [periplasm] + Nitrite [cytoplasm] + Ubiquinone-8 [cytoplasm]

7. Cytochrome c nitrite reductase, EC 1.7.2.2
   6 Ferricytochrome c + 2 H2O + Ammonium ⇌ 6 Ferrocytochrome C + 8 H+ + Nitrite  (cytoplasm)
   Genes: HMPREF9095_RS00255

8. cytochrome oxidase bd (menaquinol-8: 2 protons), periplasmatic
   2 H+ [cytoplasm] + Menaquinol 8 [cytoplasm] + 0.5 O2 [cytoplasm] → H2O [cytoplasm] + 2 H+ [periplasm] + Menaquinone 8 [cytoplasm]

9. NADH dehydrogenase (menaquinone-8 & 0 protons), EC 1.6.5.3
   H+ + Menaquinone 8 + NADH → Menaquinol 8 + NAD+  (cytoplasm)
   Genes: HMPREF9095_RS06900

10. Dimethyl sulfoxide reductase (Menaquinol 8), EC 1.8.5.3
   Dimethyl sulfoxide + Menaquinol 8 → Dimethyl sulfide + H2O + Menaquinone 8  (cytoplasm)
   Genes: HMPREF9095_RS01600 and HMPREF9095_RS01605 and HMPREF9095_RS01610

11. Nitrate reductase (Menaquinol-8), periplasmatic
   2 H+ [cytoplasm] + Menaquinol 8 [cytoplasm] + Nitrate [cytoplasm] → H2O [cytoplasm] + 2 H+ [periplasm] + Menaquinone 8 [cytoplasm] + Nitrite [cytoplasm]

12. Trimethylamine N-oxide reductase (menaquinol 8), EC 1.6.6.9
   H+ + Menaquinol 8 + Trimethylamine N-oxide → H2O + Menaquinone 8 + trimethylamine  (cytoplasm)
   Genes: HMPREF9095_RS01610 and HMPREF9095_RS01600 and HMPREF9095_RS01605

13. Dimethyl sulfoxide reductase (Demethylmenaquinol 8), EC 1.8.5.3
   2-Demethylmenaquinol 8 + Dimethyl sulfoxide → 2-Demethylmenaquinone 8 + Dimethyl sulfide + H2O  (cytoplasm)
   Genes: HMPREF9095_RS01610 and HMPREF9095_RS01600 and HMPREF9095_RS01605

14. NADH dehydrogenase (demethylmenaquinone-8 & 0 protons), EC 1.6.5.3
   2-Demethylmenaquinone 8 + H+ + NADH → 2-Demethylmenaquinol 8 + NAD+  (cytoplasm)
   Genes: HMPREF9095_RS06900

15. Trimethylamine N-oxide reductase (demethylmenaquinol 8), EC 1.6.6.9
   2-Demethylmenaquinol 8 + H+ + Trimethylamine N-oxide → 2-Demethylmenaquinone 8 + H2O + trimethylamine  (cytoplasm)
   Genes: HMPREF9095_RS01610 and HMPREF9095_RS01605 and HMPREF9095_RS01600

Genes: HMPREF9095_RS01600, HMPREF9095_RS01605, HMPREF9095_RS01610, HMPREF9095_RS06900, HMPREF9095_RS00255